MapMan bin: Protein biosynthesis > translation elongation > eEF2 mRNA-translocation factor activity
Species: Lotus japonicus
Database: MapMan bin assignment (MapMan store resource 543)
Identifier: 17.4.2
Parent bin: Protein biosynthesis > translation elongation
Child terms with annotated genes: Protein biosynthesis > translation elongation > eEF2 mRNA-translocation factor activity > mRNA-translocation factor (eEF2) (4); Protein biosynthesis > translation elongation > eEF2 mRNA-translocation factor activity > regulatory eEF2 diphthamide-modification (10)

Protein biosynthesis > translation elongation > eEF2 mRNA-translocation factor activity > mRNA-translocation factor (eEF2) (4):
lotjagi3g1v0370300, lotjagi3g1v0370000, lotjagi1g1v0321400, lotjagi3g1v0139100

Protein biosynthesis > translation elongation > eEF2 mRNA-translocation factor activity > regulatory eEF2 diphthamide-modification (10):
- lotjagi1g1v0647100
- lotjagi1g1v0015400
- lotjagi2g1v0448400
- lotjagi1g1v0428200
- lotjagi5g1v0106800
- lotjagi3g1v0501800
- lotjagi1g1v0186900
- lotjagi3g1v0526800
- lotjagi1g1v0575100
- lotjagi5g1v0272000
